Glycogen biosynthesis in Paludibaculum fermentans

Class: Glycan biosynthesis. Proteins placed by automatic annotation (unreviewed entries).

Member: glucose-1-phosphate adenylyltransferase (EC 2.7.7.27). Genes: glgC (IRI77_30715, A0A7S7NNX9), glgC (IRI77_08225, A0A7S7NU93)
  alpha-D-glucose 1-phosphate + ATP + H(+) = ADP-alpha-D-glucose + diphosphate [RHEA:12120]
Member: starch synthase (EC 2.4.1.21). Genes: glgA (IRI77_25875, A0A7S7SPQ2)
  [(1->4)-alpha-D-glucosyl](n) + ADP-alpha-D-glucose = [(1->4)-alpha-D-glucosyl](n+1) + ADP + H(+) [RHEA:18189]
Other members. Genes: glgB (IRI77_15955, A0A7S7NX29)
